Organism: Mus musculus (translated from human by orthology)
Evidence: text mining, prediction, high-throughput screens or automatic expansion of pathway diagrams; not curated as such by hand

Text-mined or predicted regulation:
- Amotl1 acts on [this gene product] [Reactome; PMID 21205866]
- Amotl2 acts on [this gene product] [Reactome; PMID 21205866]
- Transcription factors without a cited paper, each regulates transcription of [this gene product]: Atf2, Atf3, Bach1, Batf, Bcl11a, Cebpb, Elf3, Foxm1, Hnf1b, Irf1, Irf4, Jun, Jund, Klf4, Klf9, Lhx2, Maff, Mafk, Myod1, Nanog, Nr3c1, Otx2, Pax6, Pgr, Pou2f1, Pou5f1, Relb, Runx2, Runx3, Rxra, Smad3, Sox10, Sox2, Sp1, Tcf7, Tead4, Twist1 [ReMap, DoRothEA confidence D]; Cebpa, Ctcf, E2f1, Egr1, Esr1, Foxa1, Gata2, Hnf4a, Prdm14, Spi1, Stat1, Tfap2c [PAZAR, DoRothEA confidence D]; Ets1 [ARACNe-GTEx, PAZAR, ReMap, DoRothEA confidence C]; Fos, Gata3, Tal1 [PAZAR, ReMap, DoRothEA confidence B]; Fosl1 [HOCOMOCO, JASPAR, ReMap, DoRothEA confidence C]; Fosl2, Junb [JASPAR, ReMap, DoRothEA confidence C]; Klf6, Mef2a, Nfe2l2, Nfic, Rbpj, Zeb1 [ARACNe-GTEx, ReMap, DoRothEA confidence C]; Mitf [ARACNe-GTEx, PAZAR, DoRothEA confidence D]; Rela, Tcf7l2 [HOCOMOCO, ReMap, DoRothEA confidence C]; Srf [ARACNe-GTEx, HOCOMOCO, JASPAR, ReMap, DoRothEA confidence B]; Tcf12 [ARACNe-GTEx, JASPAR, ReMap, DoRothEA confidence B]
- Phosphorylation at Ser89 by Amot [Reactome; PMID 21205866]; Amotl2 [Reactome; PMID 21205866]; Amotl1 [Reactome; PMID 21205866]; Stk3 [PhosphoNetworks]
- Phosphorylation at Ser93 by Csnk1e [PhosphoNetworks]; Stk3 [PhosphoNetworks]
- Phosphorylation at Ser117 by Stk3 [PhosphoNetworks]
- Phosphorylation at Tyr118 by Btk [PhosphoNetworks]

Target: Wwtr1
Identifier: Q9EPK5
Protein name: WW domain-containing transcription regulator protein 1